Organism: Oryza sativa ssp. indica
Source: MapMan bin assignment (PLAZA 5.0)

Genes assigned to this bin (29):
OsR498G0611909800.01, OsR498G1119583600.01, OsR498G0611911100.01, OsR498G0611909400.01, OsR498G1119583900.01, OsR498G0611910600.01, OsR498G0204782500.01, OsR498G1119701700.01, OsR498G0305990700.01, OsR498G0510804000.01, OsR498G0611909600.01, OsR498G0714643900.01, OsR498G0611908600.01, OsR498G1221649300.01, OsR498G0307340800.01, OsR498G0510836900.01, OsR498G0611910200.01, OsR498G0204253500.01, OsR498G0204782300.01, OsR498G0917948100.01, OsR498G0714085000.01, OsR498G0510803600.01, OsR498G0816469400.01, OsR498G0204892600.01, OsR498G0510804300.01,
OsR498G1119583000.01, OsR498G0713472500.01, OsR498G0204895100.01, OsR498G0611909200.01

MapMan bin: RNA biosynthesis > organelle machinery > transcriptional regulation > transcription factor (mTERF)
Identifier: 15.6.2.2
Parent bin: RNA biosynthesis > organelle machinery > transcriptional regulation
